Pathway: Flavonoid biosynthesis - Citrus x clementina (clementine)
KEGG pathway cic00941
Organism: Citrus x clementina (clementine) (Eukaryotes > Plants > Eudicots > Rue family)
Genes are placed on KEGG's reference pathway by orthology. The organism may not use every step.
Class: Metabolism > Biosynthesis of other secondary metabolites

## Flavonoid biosynthesis, naringenin => pelargonidin (module M00138, complete in this genome)
Step 1: Naringenin => Dihydrokaempferol. Naringenin + 2-Oxoglutarate + Oxygen <=> Dihydrokaempferol + Succinate + CO2 (R02444, EC 1.14.11.9). Catalysed by naringenin 3-dioxygenase: CICLE_v10025931mg, CICLE_v10023305mg.
Step 2: Dihydrokaempferol => cis-3,4-Leucopelargonidin. cis-3,4-Leucopelargonidin + NADP+ <=> Dihydrokaempferol + NADPH + H+ (R03123, EC 1.1.1.219). Catalysed by bifunctional dihydroflavonol 4-reductase/flavanone 4-reductase: CICLE_v10001757mg.
Step 3: cis-3,4-Leucopelargonidin => Pelargonidin. cis-3,4-Leucopelargonidin + 2-Oxoglutarate + Oxygen <=> Pelargonidin + Succinate + CO2 + 2 H2O (R04276, EC 1.14.20.4). Catalysed by anthocyanidin synthase: CICLE_v10020815mg.

## Flavanone biosynthesis, p-coumaroyl-CoA => liquiritigenin (module M00940, partly present)
Step 1: p-Coumaroyl-CoA => Isoliquiritigenin. p-Coumaroyl-CoA + 3 Malonyl-CoA + NADPH + H+ <=> Isoliquiritigenin + 4 CoA + 3 CO2 + NADP+ + H2O (R06568, EC 2.3.1.170). Catalysed by chalcone synthase: CICLE_v10001413mg, CICLE_v10028604mg, CICLE_v10030093mg, CICLE_v10001395mg, CICLE_v10030398mg, CICLE_v10028605mg, CICLE_v10003127mg, CICLE_v10005133mg, CICLE_v10001405mg, CICLE_v10015535mg, CICLE_v10001905mg.
Step 2: Isoliquiritigenin <=> Liquiritigenin (R06556, EC 5.5.1.6). Catalysed by chalcone isomerase: CICLE_v10032697mg, CICLE_v10032749mg.

## Further reactions
* Naringenin => Eriodictyol. Naringenin + [Reduced NADPH---hemoprotein reductase] + Oxygen <=> Eriodictyol + [Oxidized NADPH---hemoprotein reductase] + H2O (R02442, EC 1.14.14.81, 1.14.14.82). Catalysed by flavonoid 3'-monooxygenase: CICLE_v10019637mg; flavonoid 3',5'-hydroxylase: CICLE_v10018289mg.
* Luteolin => Tricetin. Luteolin + [Reduced NADPH---hemoprotein reductase] + Oxygen <=> Tricetin + [Oxidized NADPH---hemoprotein reductase] + H2O (R10260, EC 1.14.14.81). Catalysed by flavonoid 3',5'-hydroxylase: CICLE_v10018289mg.
* Eriodictyol => Taxifolin. Eriodictyol + 2-Oxoglutarate + Oxygen <=> Taxifolin + Succinate + CO2 (R03640, EC 1.14.11.9). Catalysed by naringenin 3-dioxygenase: CICLE_v10025931mg, CICLE_v10023305mg.
* Taxifolin => Quercetin. Taxifolin + 2-Oxoglutarate + Oxygen <=> Quercetin + Succinate + CO2 + H2O (R02160, EC 1.14.20.6). Catalysed by flavonol synthase: CICLE_v10015856mg, CICLE_v10026028mg, CICLE_v10003741mg.
* Quercetin => Myricetin. Quercetin + [Reduced NADPH---hemoprotein reductase] + Oxygen <=> Myricetin + [Oxidized NADPH---hemoprotein reductase] + H2O (R10258, EC 1.14.14.81). Catalysed by flavonoid 3',5'-hydroxylase: CICLE_v10018289mg.
* Taxifolin => Leucocyanidin. Leucocyanidin + NADP+ <=> Taxifolin + NADPH + H+ (R03636, EC 1.1.1.219). Catalysed by bifunctional dihydroflavonol 4-reductase/flavanone 4-reductase: CICLE_v10001757mg.
* Leucocyanidin => Cyanidin. Cyanidin + Succinate + CO2 + 2 H2O <=> Leucocyanidin + 2-Oxoglutarate + Oxygen + H+ (R05036, EC 1.14.20.4). Catalysed by anthocyanidin synthase: CICLE_v10020815mg.
* Cyanidin => (-)-Epicatechin. (-)-Epicatechin + 2 NADP+ <=> Cyanidin + 2 NADPH + H+ (R06542, EC 1.3.1.77). Catalysed by anthocyanidin reductase: CICLE_v10017667mg.
* Leucocyanidin => Taxifolin. Leucocyanidin + 2-Oxoglutarate + Oxygen <=> Taxifolin + Succinate + CO2 + H2O (R05723, EC 1.14.20.4). Catalysed by anthocyanidin synthase: CICLE_v10020815mg.
* Taxifolin => Dihydromyricetin. Taxifolin + [Reduced NADPH---hemoprotein reductase] + Oxygen <=> Dihydromyricetin + [Oxidized NADPH---hemoprotein reductase] + H2O (R03639, EC 1.14.14.81). Catalysed by flavonoid 3',5'-hydroxylase: CICLE_v10018289mg.
* Dihydromyricetin => Leucodelphinidin. Leucodelphinidin + NADP+ <=> Dihydromyricetin + NADPH + H+ (R05038, EC 1.1.1.219). Catalysed by bifunctional dihydroflavonol 4-reductase/flavanone 4-reductase: CICLE_v10001757mg.
* Leucodelphinidin => Delphinidin. Delphinidin + Succinate + CO2 + 2 H2O <=> Leucodelphinidin + 2-Oxoglutarate + Oxygen + H+ (R05037, EC 1.14.20.4). Catalysed by anthocyanidin synthase: CICLE_v10020815mg.
* Delphinidin => (-)-Epigallocatechin. (-)-Epigallocatechin + 2 NADP+ <=> Delphinidin + 2 NADPH + H+ (R06543, EC 1.3.1.77). Catalysed by anthocyanidin reductase: CICLE_v10017667mg.
* Leucodelphinidin => (+)-Gallocatechin. Leucodelphinidin + NADPH + H+ <=> (+)-Gallocatechin + NADP+ + H2O (R06533, EC 1.17.1.3). Catalysed by leucoanthocyanidin reductase: CICLE_v10033821mg.
* Dihydromyricetin => Myricetin. Dihydromyricetin + 2-Oxoglutarate + Oxygen <=> Myricetin + Succinate + CO2 + H2O (R06539, EC 1.14.20.6). Catalysed by flavonol synthase: CICLE_v10015856mg, CICLE_v10026028mg, CICLE_v10003741mg.
* Leucocyanidin => (+)-Catechin. Leucocyanidin + NADPH + H+ <=> (+)-Catechin + NADP+ + H2O (R06532, EC 1.17.1.3). Catalysed by leucoanthocyanidin reductase: CICLE_v10033821mg.
* Eriodictyol => Luteoforol. Luteoforol + NADP+ <=> Eriodictyol + NADPH + H+ (R04901, EC 1.1.1.234). Catalysed by bifunctional dihydroflavonol 4-reductase/flavanone 4-reductase: CICLE_v10001757mg.
* Eriodictyol => Pentahydroxyflavanone. Eriodictyol + [Reduced NADPH---hemoprotein reductase] + Oxygen <=> Pentahydroxyflavanone + [Oxidized NADPH---hemoprotein reductase] + H2O (R04902, EC 1.14.14.81). Catalysed by flavonoid 3',5'-hydroxylase: CICLE_v10018289mg.
* Pentahydroxyflavanone => Dihydromyricetin. Pentahydroxyflavanone + 2-Oxoglutarate + Oxygen <=> Dihydromyricetin + Succinate + CO2 (R05039, EC 1.14.11.9). Catalysed by naringenin 3-dioxygenase: CICLE_v10025931mg, CICLE_v10023305mg.
* Eriodictyol => Luteolin. Eriodictyol + [Reduced NADPH---hemoprotein reductase] + Oxygen <=> Luteolin + [Oxidized NADPH---hemoprotein reductase] + 2 H2O (R12279, EC 1.14.19.76). Catalysed by flavone synthase II: CICLE_v10019811mg, CICLE_v10019810mg.
* Apigenin => Luteolin. Apigenin + [Reduced NADPH---hemoprotein reductase] + Oxygen <=> Luteolin + [Oxidized NADPH---hemoprotein reductase] + H2O (R06537, EC 1.14.14.81, 1.14.14.82). Catalysed by flavonoid 3'-monooxygenase: CICLE_v10019637mg; flavonoid 3',5'-hydroxylase: CICLE_v10018289mg.
* Naringenin 7-O-beta-D-glucoside => Naringin. Naringenin 7-O-beta-D-glucoside + UDP-L-rhamnose <=> Naringin + UDP (R06820, EC 2.4.1.236). Catalysed by flavanone 7-O-glucoside 2''-O-beta-L-rhamnosyltransferase: CICLE_v10030271mg, CICLE_v10030045mg.
* Naringenin => Apiforol. Naringenin + NADPH + H+ <=> Apiforol + NADP+ (R06610, EC 1.1.1.234). Catalysed by bifunctional dihydroflavonol 4-reductase/flavanone 4-reductase: CICLE_v10001757mg.
* Hesperetin 7-O-glucoside => Neohesperidin. Hesperetin 7-O-glucoside + UDP-L-rhamnose <=> Neohesperidin + UDP (R08022, EC 2.4.1.236). Catalysed by flavanone 7-O-glucoside 2''-O-beta-L-rhamnosyltransferase: CICLE_v10030271mg, CICLE_v10030045mg.
* Naringenin => Apigenin. Naringenin + [Reduced NADPH---hemoprotein reductase] + Oxygen <=> Apigenin + [Oxidized NADPH---hemoprotein reductase] + 2 H2O (R12278, EC 1.14.19.76). Catalysed by flavone synthase II: CICLE_v10019811mg, CICLE_v10019810mg.
* Dihydrokaempferol => Taxifolin. Dihydrokaempferol + [Reduced NADPH---hemoprotein reductase] + Oxygen <=> Taxifolin + [Oxidized NADPH---hemoprotein reductase] + H2O (R03124, EC 1.14.14.81, 1.14.14.82). Catalysed by flavonoid 3'-monooxygenase: CICLE_v10019637mg; flavonoid 3',5'-hydroxylase: CICLE_v10018289mg.
* Dihydrokaempferol => Kaempferol. Dihydrokaempferol + 2-Oxoglutarate + Oxygen <=> Kaempferol + Succinate + CO2 + H2O (R03126, EC 1.14.20.6). Catalysed by flavonol synthase: CICLE_v10015856mg, CICLE_v10026028mg, CICLE_v10003741mg.
* Kaempferol => Quercetin. Kaempferol + [Reduced NADPH---hemoprotein reductase] + Oxygen <=> Quercetin + [Oxidized NADPH---hemoprotein reductase] + H2O (R06538, EC 1.14.14.81, 1.14.14.82). Catalysed by flavonoid 3'-monooxygenase: CICLE_v10019637mg; flavonoid 3',5'-hydroxylase: CICLE_v10018289mg.
* cis-3,4-Leucopelargonidin => Dihydrokaempferol. cis-3,4-Leucopelargonidin + 2-Oxoglutarate + Oxygen <=> Dihydrokaempferol + Succinate + CO2 + H2O (R06540, EC 1.14.20.4). Catalysed by anthocyanidin synthase: CICLE_v10020815mg.
* cis-3,4-Leucopelargonidin => Afzelechin. cis-3,4-Leucopelargonidin + NADPH + H+ <=> Afzelechin + NADP+ + H2O (R06615, EC 1.17.1.3). Catalysed by leucoanthocyanidin reductase: CICLE_v10033821mg.
* Pelargonidin => (-)-Epiafzelechin. (-)-Epiafzelechin + 2 NADP+ <=> Pelargonidin + 2 NADPH + H+ (R06541, EC 1.3.1.77). Catalysed by anthocyanidin reductase: CICLE_v10017667mg.
* p-Coumaroyl-CoA => Naringenin chalcone. p-Coumaroyl-CoA + 3 Malonyl-CoA <=> Naringenin chalcone + 4 CoA + 3 CO2 (R01613, EC 2.3.1.74). Catalysed by chalcone synthase: CICLE_v10001413mg, CICLE_v10028604mg, CICLE_v10030093mg, CICLE_v10001395mg, CICLE_v10030398mg, CICLE_v10028605mg, CICLE_v10003127mg, CICLE_v10005133mg, CICLE_v10001405mg, CICLE_v10015535mg, CICLE_v10001905mg.
* Naringenin chalcone => Naringenin. Naringenin <=> Naringenin chalcone (R02446, EC 5.5.1.6). Catalysed by chalcone isomerase: CICLE_v10032697mg, CICLE_v10032749mg.
* p-Coumaroyl-CoA => 4-Coumaroylshikimate. p-Coumaroyl-CoA + Shikimate <=> CoA + 4-Coumaroylshikimate (R02416, EC 2.3.1.133). Catalysed by shikimate O-hydroxycinnamoyltransferase: CICLE_v10028515mg, CICLE_v10023627mg, CICLE_v10024067mg, CICLE_v10010833mg, CICLE_v10008265mg, CICLE_v10002415mg, CICLE_v10006986mg, CICLE_v10028504mg, CICLE_v10010861mg, CICLE_v10011733mg, CICLE_v10013397mg, CICLE_v10033777mg, CICLE_v10011699mg, CICLE_v10011714mg.
* 4-Coumaroylshikimate => 5-O-Caffeoylshikimic acid. 4-Coumaroylshikimate + [Reduced NADPH---hemoprotein reductase] + Oxygen <=> 5-O-Caffeoylshikimic acid + [Oxidized NADPH---hemoprotein reductase] + H2O (R06582, EC 1.14.14.96). Catalysed by 5-O-(4-coumaroyl)-D-quinate 3'-monooxygenase: CICLE_v10000848mg, CICLE_v10003647mg, CICLE_v10019813mg, CICLE_v10011520mg.
* 5-O-Caffeoylshikimic acid => Caffeoyl-CoA. 5-O-Caffeoylshikimic acid + CoA <=> Caffeoyl-CoA + Shikimate (R07433, EC 2.3.1.133). Catalysed by shikimate O-hydroxycinnamoyltransferase: CICLE_v10028515mg, CICLE_v10023627mg, CICLE_v10024067mg, CICLE_v10010833mg, CICLE_v10008265mg, CICLE_v10002415mg, CICLE_v10006986mg, CICLE_v10028504mg, CICLE_v10010861mg, CICLE_v10011733mg, CICLE_v10013397mg, CICLE_v10033777mg, CICLE_v10011699mg, CICLE_v10011714mg.
* Caffeoyl-CoA => Feruloyl-CoA. S-Adenosyl-L-methionine + Caffeoyl-CoA <=> S-Adenosyl-L-homocysteine + Feruloyl-CoA (R01942, EC 2.1.1.104). Catalysed by caffeoyl-CoA O-methyltransferase: CICLE_v10012561mg, CICLE_v10009342mg, CICLE_v10026344mg, CICLE_v10010286mg, CICLE_v10026347mg, CICLE_v10029158mg, CICLE_v10003764mg, CICLE_v10026731mg, CICLE_v10009335mg.
* Feruloyl-CoA => Homoeriodictyol chalcone. Feruloyl-CoA + 3 Malonyl-CoA <=> Homoeriodictyol chalcone + 4 CoA + 3 CO2 (R07989, EC 2.3.1.74). Catalysed by chalcone synthase: CICLE_v10001413mg, CICLE_v10028604mg, CICLE_v10030093mg, CICLE_v10001395mg, CICLE_v10030398mg, CICLE_v10028605mg, CICLE_v10003127mg, CICLE_v10005133mg, CICLE_v10001405mg, CICLE_v10015535mg, CICLE_v10001905mg.
* Caffeoyl-CoA => Eriodictyol chalcone. Caffeoyl-CoA + 3 Malonyl-CoA <=> Eriodictyol chalcone + 4 CoA + 3 CO2 (R07988, EC 2.3.1.74). Catalysed by chalcone synthase: CICLE_v10001413mg, CICLE_v10028604mg, CICLE_v10030093mg, CICLE_v10001395mg, CICLE_v10030398mg, CICLE_v10028605mg, CICLE_v10003127mg, CICLE_v10005133mg, CICLE_v10001405mg, CICLE_v10015535mg, CICLE_v10001905mg.
* p-Coumaroyl-CoA => p-Coumaroyl quinic acid. p-Coumaroyl-CoA + Quinate <=> CoA + p-Coumaroyl quinic acid (R07432, EC 2.3.1.133). Catalysed by shikimate O-hydroxycinnamoyltransferase: CICLE_v10028515mg, CICLE_v10023627mg, CICLE_v10024067mg, CICLE_v10010833mg, CICLE_v10008265mg, CICLE_v10002415mg, CICLE_v10006986mg, CICLE_v10028504mg, CICLE_v10010861mg, CICLE_v10011733mg, CICLE_v10013397mg, CICLE_v10033777mg, CICLE_v10011699mg, CICLE_v10011714mg.
* p-Coumaroyl quinic acid => Chlorogenate. p-Coumaroyl quinic acid + [Reduced NADPH---hemoprotein reductase] + Oxygen <=> Chlorogenate + [Oxidized NADPH---hemoprotein reductase] + H2O (R04342, EC 1.14.14.96). Catalysed by 5-O-(4-coumaroyl)-D-quinate 3'-monooxygenase: CICLE_v10000848mg, CICLE_v10003647mg, CICLE_v10019813mg, CICLE_v10011520mg.
* Chlorogenate => Caffeoyl-CoA. Caffeoyl-CoA + Quinate <=> CoA + Chlorogenate (R01945, EC 2.3.1.133). Catalysed by shikimate O-hydroxycinnamoyltransferase: CICLE_v10028515mg, CICLE_v10023627mg, CICLE_v10024067mg, CICLE_v10010833mg, CICLE_v10008265mg, CICLE_v10002415mg, CICLE_v10006986mg, CICLE_v10028504mg, CICLE_v10010861mg, CICLE_v10011733mg, CICLE_v10013397mg, CICLE_v10033777mg, CICLE_v10011699mg, CICLE_v10011714mg.
* Dihydro-4-coumaroyl-CoA => Phloretin. Dihydro-4-coumaroyl-CoA + 3 Malonyl-CoA <=> Phloretin + 4 CoA + 3 CO2 (R12117, EC 2.3.1.74). Catalysed by chalcone synthase: CICLE_v10001413mg, CICLE_v10028604mg, CICLE_v10030093mg, CICLE_v10001395mg, CICLE_v10030398mg, CICLE_v10028605mg, CICLE_v10003127mg, CICLE_v10005133mg, CICLE_v10001405mg, CICLE_v10015535mg, CICLE_v10001905mg.
* Phloretin => Phlorizin. UDP-glucose + Phloretin <=> UDP + Phlorizin (R12088, EC 2.4.1.357). Catalysed by phlorizin synthase: CICLE_v10025535mg.
* Butein <=> Butin (R07995, EC 5.5.1.6). Catalysed by chalcone isomerase: CICLE_v10032697mg, CICLE_v10032749mg.
* Butin => Fustin. Butin + 2-Oxoglutarate + Oxygen <=> Fustin + Succinate + CO2 (R07997, EC 1.14.11.9). Catalysed by naringenin 3-dioxygenase: CICLE_v10025931mg, CICLE_v10023305mg.
* Fustin => Fisetinidol-4beta-ol. Fisetinidol-4beta-ol + NADP+ <=> Fustin + NADPH + H+ (R07999, EC 1.1.1.219). Catalysed by bifunctional dihydroflavonol 4-reductase/flavanone 4-reductase: CICLE_v10001757mg.
* Liquiritigenin => Garbanzol. Liquiritigenin + 2-Oxoglutarate + Oxygen <=> Garbanzol + Succinate + CO2 (R07996, EC 1.14.11.9). Catalysed by naringenin 3-dioxygenase: CICLE_v10025931mg, CICLE_v10023305mg.
* Garbanzol => 5-Deoxyleucopelargonidin. 5-Deoxyleucopelargonidin + NADP+ <=> Garbanzol + NADPH + H+ (R07998, EC 1.1.1.219). Catalysed by bifunctional dihydroflavonol 4-reductase/flavanone 4-reductase: CICLE_v10001757mg.
* Garbanzol => Fustin. Garbanzol + [Reduced NADPH---hemoprotein reductase] + Oxygen <=> Fustin + [Oxidized NADPH---hemoprotein reductase] + H2O (R08032, EC 1.14.14.82). Catalysed by flavonoid 3'-monooxygenase: CICLE_v10019637mg.
* Liquiritigenin => Butin. Liquiritigenin + [Reduced NADPH---hemoprotein reductase] + Oxygen <=> Butin + [Oxidized NADPH---hemoprotein reductase] + H2O (R08002, EC 1.14.14.82). Catalysed by flavonoid 3'-monooxygenase: CICLE_v10019637mg.
* Liquiritigenin => 7,4'-Dihydroxyflavone. Liquiritigenin + [Reduced NADPH---hemoprotein reductase] + Oxygen <=> 7,4'-Dihydroxyflavone + [Oxidized NADPH---hemoprotein reductase] + 2 H2O (R12277, EC 1.14.19.76). Catalysed by flavone synthase II: CICLE_v10019811mg, CICLE_v10019810mg.
* Cinnamoyl-CoA => Pinocembrin chalcone. Cinnamoyl-CoA + 3 Malonyl-CoA <=> Pinocembrin chalcone + 4 CoA + 3 CO2 (R07987, EC 2.3.1.74). Catalysed by chalcone synthase: CICLE_v10001413mg, CICLE_v10028604mg, CICLE_v10030093mg, CICLE_v10001395mg, CICLE_v10030398mg, CICLE_v10028605mg, CICLE_v10003127mg, CICLE_v10005133mg, CICLE_v10001405mg, CICLE_v10015535mg, CICLE_v10001905mg.
* Pinocembrin chalcone <=> Pinocembrin (R07990, EC 5.5.1.6). Catalysed by chalcone isomerase: CICLE_v10032697mg, CICLE_v10032749mg.
* Pinocembrin => Pinobanksin. Pinocembrin + 2-Oxoglutarate + Oxygen <=> Pinobanksin + Succinate + CO2 (R07993, EC 1.14.11.9). Catalysed by naringenin 3-dioxygenase: CICLE_v10025931mg, CICLE_v10023305mg.
* Pinobanksin => Galangin. Pinobanksin + 2-Oxoglutarate + Oxygen <=> Galangin + Succinate + CO2 + H2O (R08082, EC 1.14.20.6). Catalysed by flavonol synthase: CICLE_v10015856mg, CICLE_v10026028mg, CICLE_v10003741mg.
* Cinnamoyl-CoA => p-Coumaroyl-CoA. Cinnamoyl-CoA + [Reduced NADPH---hemoprotein reductase] + Oxygen <=> p-Coumaroyl-CoA + [Oxidized NADPH---hemoprotein reductase] + H2O (R08815, EC 1.14.14.91). Catalysed by trans-cinnamate 4-monooxygenase: CICLE_v10000921mg, CICLE_v10008125mg.

## Modules complete in this genome
* Flavanone biosynthesis, phenylalanine => naringenin (M00137)
* Flavonoid biosynthesis, naringenin => pelargonidin (M00138)
